A KEGG organism pathway
Organism: Rickettsia australis (Prokaryotes > Bacteria > Alphaproteobacteria > Rickettsia)
Projected from a reference pathway through KEGG orthologs, so not all of it need apply to this organism.

[Reaction sequence 1]
Step 1: GTP => Formamidopyrimidine nucleoside triphosphate. GTP + H2O <=> Formamidopyrimidine nucleoside triphosphate (R00428, EC 3.5.4.16). Catalysed by GTP cyclohydrolase IA: folE (MC5_05210).
Step 2: Formamidopyrimidine nucleoside triphosphate => 2,5-Diaminopyrimidine nucleoside triphosphate. Formamidopyrimidine nucleoside triphosphate + H2O <=> 2,5-Diaminopyrimidine nucleoside triphosphate + Formate (R05046, EC 3.5.4.16). Catalysed by GTP cyclohydrolase IA: folE.
Step 3: 2,5-Diaminopyrimidine nucleoside triphosphate <=> 2,5-Diamino-6-(5'-triphosphoryl-3',4'-trihydroxy-2'-oxopentyl)-amino-4-oxopyrimidine (R05048, EC 3.5.4.16). Catalysed by GTP cyclohydrolase IA: folE.
Step 4: 2,5-Diamino-6-(5'-triphosphoryl-3',4'-trihydroxy-2'-oxopentyl)-amino-4-oxopyrimidine => 7,8-Dihydroneopterin 3'-triphosphate. 7,8-Dihydroneopterin 3'-triphosphate + H2O <=> 2,5-Diamino-6-(5'-triphosphoryl-3',4'-trihydroxy-2'-oxopentyl)-amino-4-oxopyrimidine (R04639, EC 3.5.4.16). Catalysed by GTP cyclohydrolase IA: folE.
Step 5: 7,8-Dihydroneopterin 3'-triphosphate => 6-Carboxy-5,6,7,8-tetrahydropterin. 7,8-Dihydroneopterin 3'-triphosphate + H2O <=> 6-Carboxy-5,6,7,8-tetrahydropterin + Acetaldehyde + Triphosphate (R09959, EC 4.1.2.50). Catalysed by 6-pyruvoyltetrahydropterin/6-carboxytetrahydropterin synthase: MC5_06875.
Step 6: 6-Carboxy-5,6,7,8-tetrahydropterin => 7-Carboxy-7-carbaguanine. 6-Carboxy-5,6,7,8-tetrahydropterin <=> 7-Carboxy-7-carbaguanine + Ammonia (R10002, EC 4.3.99.3). Catalysed by 7-carboxy-7-deazaguanine synthase: MC5_03220.
Step 7: 7-Carboxy-7-carbaguanine => 7-Cyano-7-carbaguanine. 2 ATP + Ammonia + 7-Carboxy-7-carbaguanine <=> 2 AMP + 2 Diphosphate + 7-Cyano-7-carbaguanine (R09978, EC 6.3.4.20). Catalysed by 7-cyano-7-deazaguanine synthase: MC5_02440.
Step 8: 7-Cyano-7-carbaguanine => 7-Aminomethyl-7-carbaguanine. 7-Aminomethyl-7-carbaguanine + 2 NADP+ <=> 7-Cyano-7-carbaguanine + 2 NADPH + 2 H+ (R07605, EC 1.7.1.13). Catalysed by 7-cyano-7-deazaguanine reductase: queF (MC5_00755).

[Further reactions]
Dihydropteroate => Dihydrofolate. ATP + Dihydropteroate + L-Glutamate <=> ADP + Orthophosphate + Dihydrofolate (R02237, EC 6.3.2.12, 6.3.2.17). Catalysed by dihydrofolate synthase / folylpolyglutamate synthase: MC5_04440.
7,8-Dihydroneopterin 3'-triphosphate => 6-Pyruvoyltetrahydropterin. 7,8-Dihydroneopterin 3'-triphosphate <=> 6-Pyruvoyltetrahydropterin + Triphosphate (R04286, EC 4.2.3.12). Catalysed by 6-pyruvoyltetrahydropterin/6-carboxytetrahydropterin synthase: MC5_06875.
Tetrahydrofolate <=> THF-L-glutamate. ATP + Tetrahydrofolate + L-Glutamate <=> ADP + Orthophosphate + THF-L-glutamate (R00942, EC 6.3.2.17). Catalysed by dihydrofolate synthase / folylpolyglutamate synthase: MC5_04440.
4a-Hydroxytetrahydrobiopterin => Dihydrobiopterin. 4a-Hydroxytetrahydrobiopterin <=> Dihydrobiopterin + H2O (R04734, EC 4.2.1.96). Catalysed by 4a-hydroxytetrahydrobiopterin dehydratase: MC5_06380.
THF-polyglutamate <=> THF-polyglutamate. ATP + THF-polyglutamate(n) + L-Glutamate <=> ADP + Orthophosphate + THF-polyglutamate(n+1) (R04241, EC 6.3.2.17). Catalysed by dihydrofolate synthase / folylpolyglutamate synthase: MC5_04440.

Name of this pathway: Folate biosynthesis - Rickettsia australis
KEGG pathway rau00790
Class: Metabolism > Metabolism of cofactors and vitamins

[Modules complete in this genome]
PreQ1 biosynthesis, GTP => 7-Aminomethyl-7-deazaguanine (M00988)
